A KEGG organism pathway
Organism: Anopheles funestus (African malaria mosquito) (Eukaryotes > Animals > Insects > Diptera)
Derived from the reference map by orthology, which does not show that the pathway is active here.

[Reaction sequence 1]
Step 1: alpha-D-Glucose => alpha-D-Glucose 6-phosphate. ATP + alpha-D-Glucose <=> ADP + alpha-D-Glucose 6-phosphate (R01786, EC 2.7.1.1). Catalysed by hexokinase: Hex-A (125770021). Alternatively: alpha-D-Glucose + ADP <=> alpha-D-Glucose 6-phosphate + AMP (R09085, EC 2.7.1.147). Catalysed by ADP-dependent glucokinase: 125771976.
Step 2: alpha-D-Glucose 6-phosphate <=> D-Fructose 6-phosphate (R13199, EC 5.3.1.9). Catalysed by glucose-6-phosphate isomerase: Pgi (125767022).
Step 3: D-Fructose 6-phosphate => D-Fructose 1,6-bisphosphate. ATP + D-Fructose 6-phosphate <=> ADP + D-Fructose 1,6-bisphosphate (R00756, EC 2.7.1.11). Catalysed by 6-phosphofructokinase 1: Pfk (125771627).
Step 4: D-Fructose 1,6-bisphosphate <=> Glycerone phosphate + D-Glyceraldehyde 3-phosphate (R01068, EC 4.1.2.13). Catalysed by fructose-bisphosphate aldolase, class I: Ald1 (125765094).
Step 5: Glycerone phosphate <=> D-Glyceraldehyde 3-phosphate. D-Glyceraldehyde 3-phosphate <=> Glycerone phosphate (R01015, EC 5.3.1.1). Catalysed by triosephosphate isomerase (TIM): Tpi (125774876).
Step 6: D-Glyceraldehyde 3-phosphate <=> 3-Phospho-D-glyceroyl phosphate. D-Glyceraldehyde 3-phosphate + Orthophosphate + NAD+ <=> 3-Phospho-D-glyceroyl phosphate + NADH + H+ (R01061, EC 1.2.1.12). Catalysed by glyceraldehyde 3-phosphate dehydrogenase (phosphorylating): 125762446.
Step 7: 3-Phospho-D-glyceroyl phosphate <=> 3-Phospho-D-glycerate. ATP + 3-Phospho-D-glycerate <=> ADP + 3-Phospho-D-glyceroyl phosphate (R01512, EC 2.7.2.3). Catalysed by phosphoglycerate kinase: Pgk (125760604).
Step 8: 3-Phospho-D-glycerate <=> 2-Phospho-D-glycerate. 2-Phospho-D-glycerate <=> 3-Phospho-D-glycerate (R01518, EC 5.4.2.11). Catalysed by 2,3-bisphosphoglycerate-dependent phosphoglycerate mutase: 125763024, 125763114.
Step 9: 2-Phospho-D-glycerate <=> Phosphoenolpyruvate. 2-Phospho-D-glycerate <=> Phosphoenolpyruvate + H2O (R00658, EC 4.2.1.11). Catalysed by enolase 1/2/3: Eno (125762790).
Step 10: Phosphoenolpyruvate => Pyruvate. ATP + Pyruvate <=> ADP + Phosphoenolpyruvate (R00200, EC 2.7.1.40). Catalysed by pyruvate kinase: 125774612.

[Reaction sequence 2]
Step 1: Pyruvate + Thiamin diphosphate => 2-(alpha-Hydroxyethyl)thiamine diphosphate. Pyruvate + Thiamin diphosphate <=> 2-(alpha-Hydroxyethyl)thiamine diphosphate + CO2 (R00014, EC 1.2.4.1). Catalysed by pyruvate dehydrogenase E1 component subunit alpha: 125762392, 125770469; pyruvate dehydrogenase E1 component subunit beta: Pdhb (125769915).
Step 2: 2-(alpha-Hydroxyethyl)thiamine diphosphate + Enzyme N6-(lipoyl)lysine <=> [Dihydrolipoyllysine-residue acetyltransferase] S-acetyldihydrolipoyllysine + Thiamin diphosphate (R03270, EC 1.2.4.1). Catalysed by pyruvate dehydrogenase E1 component subunit alpha: 125762392, 125770469; pyruvate dehydrogenase E1 component subunit beta: Pdhb.
Step 3: [Dihydrolipoyllysine-residue acetyltransferase] S-acetyldihydrolipoyllysine <=> Acetyl-CoA + Enzyme N6-(dihydrolipoyl)lysine. Acetyl-CoA + Enzyme N6-(dihydrolipoyl)lysine <=> CoA + [Dihydrolipoyllysine-residue acetyltransferase] S-acetyldihydrolipoyllysine (R02569, EC 2.3.1.12). Catalysed by pyruvate dehydrogenase E2 component (dihydrolipoyllysine-residue acetyltransferase): muc (125766240).
- Alternative to steps 1-3: Pyruvate => Acetyl-CoA. Pyruvate + CoA + NAD+ <=> Acetyl-CoA + CO2 + NADH + H+ (R00209, EC 1.2.1.104). Catalysed by pyruvate dehydrogenase E1 component subunit alpha: 125762392, 125770469; pyruvate dehydrogenase E1 component subunit beta: Pdhb; dihydrolipoyl dehydrogenase: 125767405; pyruvate dehydrogenase E2 component (dihydrolipoyllysine-residue acetyltransferase): muc.
Step 4: Enzyme N6-(dihydrolipoyl)lysine <=> Enzyme N6-(lipoyl)lysine. Enzyme N6-(dihydrolipoyl)lysine + NAD+ <=> Enzyme N6-(lipoyl)lysine + NADH + H+ (R07618, EC 1.8.1.4). Catalysed by dihydrolipoyl dehydrogenase: 125767405.

[Reaction sequence 3 (genes listed for only part of it)]
Step 1: Oxaloacetate => Phosphoenolpyruvate. GTP + Oxaloacetate <=> GDP + Phosphoenolpyruvate + CO2 (R00431, EC 4.1.1.32). Catalysed by phosphoenolpyruvate carboxykinase (GTP): Pepck1 (125762575). Alternatively: ITP + Oxaloacetate <=> IDP + Phosphoenolpyruvate + CO2 (R00726, EC 4.1.1.32). Catalysed by phosphoenolpyruvate carboxykinase (GTP): Pepck1.
Step 2: Phosphoenolpyruvate <=> 2-Phospho-D-glycerate. Reaction R00658 (Eno), as in step 9 of reaction sequence 1.
Step 3: 2-Phospho-D-glycerate <=> 3-Phospho-D-glycerate. Reaction R01518 (125763024, 125763114), as in step 8 of reaction sequence 1.
Step 4: 3-Phospho-D-glycerate <=> 3-Phospho-D-glyceroyl phosphate. Reaction R01512 (Pgk), as in step 7 of reaction sequence 1.
Step 5: 3-Phospho-D-glyceroyl phosphate <=> D-Glyceraldehyde 3-phosphate. Reaction R01061 (125762446), as in step 6 of reaction sequence 1.
Step 6: D-Glyceraldehyde 3-phosphate <=> Glycerone phosphate. Reaction R01015 (Tpi), as in step 5 of reaction sequence 1.
Step 7: Glycerone phosphate + D-Glyceraldehyde 3-phosphate <=> D-Fructose 1,6-bisphosphate. Reaction R01068 (Ald1), as in step 4 of reaction sequence 1.
Step 8: D-Fructose 1,6-bisphosphate => D-Fructose 6-phosphate. Reaction R00762. No gene is listed for this step.

[Further reactions]
- alpha-D-Glucose <=> beta-D-Glucose (R01602, EC 5.1.3.3). Catalysed by aldose 1-epimerase: 125760803, 125762183.
- beta-D-Glucose => beta-D-Glucose 6-phosphate. ATP + beta-D-Glucose <=> ADP + beta-D-Glucose 6-phosphate (R01600, EC 2.7.1.1). Catalysed by hexokinase: Hex-A.
- beta-D-Glucose <=> beta-D-Glucose 6-phosphate. beta-D-Glucose + ADP <=> beta-D-Glucose 6-phosphate + AMP (R09086, EC 2.7.1.147). Catalysed by ADP-dependent glucokinase: 125771976.
- alpha-D-Glucose 6-phosphate => alpha-D-Glucose. alpha-D-Glucose 6-phosphate + H2O <=> alpha-D-Glucose + Orthophosphate (R01788, EC 3.1.3.9). Catalysed by glucose-6-phosphatase: G6P (125766261).
- alpha-D-Glucose 6-phosphate <=> beta-D-Glucose 6-phosphate (R02739, EC 5.1.3.15, 5.3.1.9). Catalysed by glucose-6-phosphate 1-epimerase: 125765599; glucose-6-phosphate isomerase: Pgi.
- alpha-D-Glucose 6-phosphate <=> beta-D-Fructose 6-phosphate (R02740, EC 5.3.1.9). Catalysed by glucose-6-phosphate isomerase: Pgi.
- 2,3-Bisphospho-D-glycerate => 2-Phospho-D-glycerate. 2,3-Bisphospho-D-glycerate + H2O <=> 2-Phospho-D-glycerate + Orthophosphate (R09532, EC 3.1.3.80). Catalysed by multiple inositol-polyphosphate phosphatase / 2,3-bisphosphoglycerate 3-phosphatase: Mipp2 (125761715), Mipp1 (125767653).
- Acetate => Acetyl-CoA. ATP + Acetate + CoA <=> AMP + Diphosphate + Acetyl-CoA (R00235, EC 6.2.1.1). Catalysed by acetyl-CoA synthetase: AcCoAS (125769379).
- Acetaldehyde <=> Acetate. Acetaldehyde + NAD+ + H2O <=> Acetate + NADH + H+ (R00710, EC 1.2.1.3). Catalysed by aldehyde dehydrogenase (NAD+): 125761710, Aldh (125762067), 125766128; aldehyde dehydrogenase family 7 member A1: Aldh7A1 (125772824).
- Acetaldehyde <=> Acetate. Acetaldehyde + NADP+ + H2O <=> Acetate + NADPH + H+ (R00711, EC 1.2.1.5). Catalysed by aldehyde dehydrogenase (NAD(P)+): Aldh-III (125768851).
- (S)-Lactate <=> Pyruvate. (S)-Lactate + NAD+ <=> Pyruvate + NADH + H+ (R00703, EC 1.1.1.27). Catalysed by L-lactate dehydrogenase: 125772317.
- Ethanol <=> Acetaldehyde. Ethanol + NADP+ <=> Acetaldehyde + NADPH + H+ (R00746, EC 1.1.1.2). Catalysed by alcohol dehydrogenase (NADP+): 125775103.
- Ethanol <=> Acetaldehyde. Ethanol + NAD+ <=> Acetaldehyde + NADH + H+ (R00754, EC 1.1.1.1). Catalysed by S-(hydroxymethyl)glutathione dehydrogenase / alcohol dehydrogenase: Fdh (125769651).
- D-Glucose 1-phosphate <=> alpha-D-Glucose 6-phosphate (R00959, EC 5.4.2.2). Catalysed by phosphoglucomutase: Pgm1 (125769324), Pgm2a (125775161).

This pathway is Glycolysis / Gluconeogenesis - Anopheles funestus (African malaria mosquito).
KEGG pathway afun00010
Class: Metabolism > Carbohydrate metabolism

[Modules complete in this genome]
- Glycolysis, core module involving three-carbon compounds (M00002)
- Glycolysis (Embden-Meyerhof pathway), glucose => pyruvate (M00001)
- Pyruvate oxidation, pyruvate => acetyl-CoA (M00307)
